L-phenylalanine biosynthesis in Phytopseudomonas flavescens

Class: Amino-acid biosynthesis. Proteins placed by automatic annotation (unreviewed entries).

Sub-pathway: phenylpyruvate from prephenate
Step 1 of 1: prephenate dehydratase (EC 4.2.1.51); chorismate mutase (EC 5.4.99.5). Genes: FHR27_001840 (A0A7Y9XKT6)
  prephenate + H(+) = 3-phenylpyruvate + CO2 + H2O [RHEA:21648]
  chorismate = prephenate [RHEA:13897]
